# Protein modification > phosphorylation > protein kinase (NAK)

Organism: Vaccinium macrocarpon
Source: MapMan bin assignment (PLAZA 5.0)

Genes assigned to this bin (3):
- vmacro21161
- vmacro16467
- vmacro17656

Identifier: 18.4.13
Parent bin: Protein modification > phosphorylation
